Transport, periplasmatic in Proteus mirabilis CYPM1 (part 1 of 2)
Subsystem of AGORA2 Proteus mirabilis CYPM1, a genome-scale metabolic model of Proteus mirabilis CYPM1, version 2.01. It holds 296 reactions.
Reactions are grouped by the subsystem they have in other AGORA2 strains.

1. meso-2,6-Diaminoheptanedioate diffusion extracellular to periplasm (26DAP_Mtex)
   meso-2,6-Diaminoheptanedioate [extracellular] <-> meso-2,6-Diaminoheptanedioate [periplasm]

2. meso-2,6-Diaminoheptanedioate transport via proton symport, reversible, periplasmatic (26DAPt2rpp)
   meso-2,6-Diaminoheptanedioate [periplasm] + H+ [periplasm] <-> meso-2,6-Diaminoheptanedioate [cytoplasm] + H+ [cytoplasm]

3. 4-Aminobutanoate diffusion extracellular to periplasm (4ABUTtex)
   4-Aminobutanoate [extracellular] <-> 4-Aminobutanoate [periplasm]

4. 4-aminobutyrate/glutamate antiport, periplasmatic (GLUABUTt7pp)
   4-Aminobutanoate [cytoplasm] + L-glutamate [periplasm] <-> 4-Aminobutanoate [periplasm] + L-glutamate [cytoplasm]

5. Na+/glutamate symport (reversible), periplasmatic (GLUt4rpp)
   L-glutamate [periplasm] + Sodium [periplasm] <-> L-glutamate [cytoplasm] + Sodium [cytoplasm]

6. acetaldehyde diffusion extracellular to periplasm (ACALDtex)
   Acetaldehyde [extracellular] <-> Acetaldehyde [periplasm]

7. Acetaldehyde Reversible Transport, periplasmatic (ACALDtpp)
   Acetaldehyde [periplasm] <-> Acetaldehyde [cytoplasm]

8. N-acetyl-D-glucosamine diffusion extracellular to periplasm (ACGAMtex)
   N-acetyl-D-glucosamine [extracellular] <-> N-acetyl-D-glucosamine [periplasm]

9. N-Acetyl-D-glucosamine transport via PEP:Pyr PTS, periplasmatic (ACGAptspp)
   N-acetyl-D-glucosamine [periplasm] + Phosphoenolpyruvate [cytoplasm] -> N-acetyl-D-glucosamine 6-phosphate(2-) [cytoplasm] + Pyruvate [cytoplasm]

10. acetate diffusion extracellular to periplasm (ACtex)
   Acetate [extracellular] <-> Acetate [periplasm]

11. acetate transporter, periplasmatic (ACtrpp)
   Acetate [periplasm] <-> Acetate [cytoplasm]

12. Adenosine diffusion extracellular to periplasm (ADNtex)
   Adenosine [extracellular] <-> Adenosine [periplasm]

13. Adenosine Transport Cnt3, periplasmatic (ADNCNT3tcpp)
   Adenosine [periplasm] + H+ [periplasm] <-> Adenosine [cytoplasm] + H+ [cytoplasm]

14. Adenosylcobalamin diffusion extracellular to periplasm (ADOCBLtex)
   Adenosylcobalamin [extracellular] <-> Adenosylcobalamin [periplasm]

15. Adenosylcobalamin transport via ABC system, periplasmatic (ADOCBLabcpp)
   Adenosylcobalamin [periplasm] + ATP [cytoplasm] + H2O [cytoplasm] -> Adenosylcobalamin [cytoplasm] + ADP [cytoplasm] + H+ [cytoplasm] + phosphate [cytoplasm]

16. 2-Oxoglutarate diffusion extracellular to periplasm (AKGtex)
   2-Oxoglutarate [extracellular] <-> 2-Oxoglutarate [periplasm]

17. 2-oxoglutarate reversible transport via symport, periplasmatic (AKGt2rpp)
   2-Oxoglutarate [periplasm] + H+ [periplasm] <-> 2-Oxoglutarate [cytoplasm] + H+ [cytoplasm]

18. L-alanyl-L-aspartate diffusion extracellular to periplasm (ALAASPtex)
   L-alanyl-L-aspartate [extracellular] <-> L-alanyl-L-aspartate [periplasm]

19. L-alanyl-L-aspartate transport via ABC system, periplasmatic (ALAASPabcpp)
   L-alanyl-L-aspartate [periplasm] + ATP [cytoplasm] + H2O [cytoplasm] -> ADP [cytoplasm] + L-alanyl-L-aspartate [cytoplasm] + H+ [cytoplasm] + phosphate [cytoplasm]

20. L-alanyl-L-glutamine diffusion extracellular to periplasm (ALAGLNtex)
   L-alanyl-L-glutamine [extracellular] <-> L-alanyl-L-glutamine [periplasm]

21. L-alanyl-L-glutamine transport via ABC system, periplasmatic (ALAGLNabcpp)
   L-alanyl-L-glutamine [periplasm] + ATP [cytoplasm] + H2O [cytoplasm] -> ADP [cytoplasm] + L-alanyl-L-glutamine [cytoplasm] + H+ [cytoplasm] + phosphate [cytoplasm]

22. L-alanyl-L-glutamate diffusion extracellular to periplasm (ALAGLUtex)
   L-alanyl-L-glutamate [extracellular] <-> L-alanyl-L-glutamate [periplasm]

23. L-alanyl-L-glutamate transport via ABC system, periplasmatic (ALAGLUabcpp)
   L-alanyl-L-glutamate [periplasm] + ATP [cytoplasm] + H2O [cytoplasm] -> ADP [cytoplasm] + L-alanyl-L-glutamate [cytoplasm] + H+ [cytoplasm] + phosphate [cytoplasm]

24. L-alanylglycine diffusion extracellular to periplasm (ALAGLYtex)
   L-alanylglycine [extracellular] <-> L-alanylglycine [periplasm]

25. L-alanylglycine transport via ABC system, periplasmatic (ALAGLYabcpp)
   L-alanylglycine [periplasm] + ATP [cytoplasm] + H2O [cytoplasm] -> ADP [cytoplasm] + L-alanylglycine [cytoplasm] + H+ [cytoplasm] + phosphate [cytoplasm]

26. L-alanyl-L-histidine diffusion extracellular to periplasm (ALAHIStex)
   L-alanyl-L-histidine [extracellular] <-> L-alanyl-L-histidine [periplasm]

27. L-alanyl-L-histidine transport via ABC system, periplasmatic (ALAHISabcpp)
   L-alanyl-L-histidine [periplasm] + ATP [cytoplasm] + H2O [cytoplasm] -> ADP [cytoplasm] + L-alanyl-L-histidine [cytoplasm] + H+ [cytoplasm] + phosphate [cytoplasm]

28. L-alanyl-L-leucine diffusion extracellular to periplasm (ALALEUtex)
   L-alanyl-L-leucine [extracellular] <-> L-alanyl-L-leucine [periplasm]

29. L-alanyl-L-leucine transport via ABC system, periplasmatic (ALALEUabcpp)
   L-alanyl-L-leucine [periplasm] + ATP [cytoplasm] + H2O [cytoplasm] -> ADP [cytoplasm] + L-alanyl-L-leucine [cytoplasm] + H+ [cytoplasm] + phosphate [cytoplasm]

30. L-alanyl-L-threonine diffusion extracellular to periplasm (ALATHRtex)
   L-alanyl-L-threonine [extracellular] <-> L-alanyl-L-threonine [periplasm]

31. L-alanyl-L-threonine transport via ABC system, periplasmatic (ALATHRabcpp)
   L-alanyl-L-threonine [periplasm] + ATP [cytoplasm] + H2O [cytoplasm] -> ADP [cytoplasm] + L-alanyl-L-threonine [cytoplasm] + H+ [cytoplasm] + phosphate [cytoplasm]

32. D-alanine diffusion extracellular to periplasm (ALA_Dtex)
   D-alanine [extracellular] <-> D-alanine [periplasm]

33. D-Alanine Transport via Proton Symport, periplasmatic (DALAt2rpp)
   D-alanine [periplasm] + H+ [periplasm] <-> D-alanine [cytoplasm] + H+ [cytoplasm]

34. Arbutin diffusion extracellular to periplasm (ARBTtex)
   Arbutin [extracellular] <-> Arbutin [periplasm]

35. arbutin transport via PEP:Pyr PTS, periplasmatic (ARBTptspp)
   Arbutin [periplasm] + Phosphoenolpyruvate [cytoplasm] -> Arbutin 6-phosphate [cytoplasm] + Pyruvate [cytoplasm]

36. L-arginine diffusion extracellular to periplasm (ARG_Ltex)
   L-arginine [extracellular] <-> L-arginine [periplasm]

37. L-arginine transport via ABC system, periplasmatic (ARGabcpp), EC 3.6.3.21
   L-arginine [periplasm] + ATP [cytoplasm] + H2O [cytoplasm] -> ADP [cytoplasm] + L-arginine [cytoplasm] + H+ [cytoplasm] + phosphate [cytoplasm]

38. Y+Lat2 Utilized Transport, periplasmatic (r1667pp)
   L-arginine [periplasm] + Ornithine [cytoplasm] <-> L-arginine [cytoplasm] + Ornithine [periplasm]

39. orntithine reversible transport in via proton symport, periplasmatic (ORNt2rpp)
   H+ [periplasm] + Ornithine [periplasm] <-> H+ [cytoplasm] + Ornithine [cytoplasm]

40. putrescine/ornithine antiporter, periplasmatic (PTRCORNt7pp)
   Ornithine [cytoplasm] + Putrescine [periplasm] <-> Ornithine [periplasm] + Putrescine [cytoplasm]

41. Ornithine diffusion extracellular to periplasm (ORNtex)
   Ornithine [extracellular] <-> Ornithine [periplasm]

42. arsenite diffusion extracellular to periplasm (ASO3tex)
   arsenite [extracellular] <-> arsenite [periplasm]

43. arsenite transport via diffusion, periplasmatic (ASO3tpp)
   arsenite [periplasm] <-> arsenite [cytoplasm]

44. arsenate diffusion extracellular to periplasm (ASO4tex)
   arsenate [extracellular] <-> arsenate [periplasm]

45. Arsenate transport via permease, periplasmatic (ASO4tpp)
   arsenate [periplasm] <-> arsenate [cytoplasm]

46. L-aspartate diffusion extracellular to periplasm (ASP_Ltex)
   L-aspartate [extracellular] <-> L-aspartate [periplasm]

47. L-aspartate transport via ABC system, periplasmatic (ASPabcpp), EC 3.6.3.21
   L-aspartate [periplasm] + ATP [cytoplasm] + H2O [cytoplasm] -> ADP [cytoplasm] + L-aspartate [cytoplasm] + H+ [cytoplasm] + phosphate [cytoplasm]

48. L-asparate transport via proton symport (3 H), periplasmatic (ASPt2_3pp)
   L-aspartate [periplasm] + 3 H+ [periplasm] -> L-aspartate [cytoplasm] + 3 H+ [cytoplasm]

49. (R)-3-hydroxybutyrate diffusion extracellular to periplasm (BHBtex)
   (R)-3-hydroxybutyrate [extracellular] <-> (R)-3-hydroxybutyrate [periplasm]

50. Transport of (R)-3-hydroxybutanoate [extraorganism-cytosol](passive), periplasmatic (BHBtppp)
   (R)-3-hydroxybutyrate [periplasm] <-> (R)-3-hydroxybutyrate [cytoplasm]

51. calcium(2+) diffusion extracellular to periplasm (CA2tex), EC 3.6.3.8
   calcium(2+) [extracellular] <-> calcium(2+) [periplasm]

52. Calcium transport via proton antiport, irreversible, periplasmatic (CAt4ipp)
   calcium(2+) [periplasm] + H+ [cytoplasm] -> calcium(2+) [cytoplasm] + H+ [periplasm]

53. Cob(I)alamin diffusion extracellular to periplasm (CBL1tex)
   Cob(I)alamin [extracellular] <-> Cob(I)alamin [periplasm]

54. Cob(1)alamin transport via ABC system, periplasmatic (CBL1abcpp), EC 3.6.3.33
   ATP [cytoplasm] + Cob(I)alamin [periplasm] + H2O [cytoplasm] -> ADP [cytoplasm] + Cob(I)alamin [cytoplasm] + H+ [cytoplasm] + phosphate [cytoplasm]

55. Cob(II)alamin diffusion extracellular to periplasm (CBL2tex)
   Cob(II)alamin [extracellular] <-> Cob(II)alamin [periplasm]

56. Cob(II)alamin transport via ABC system, periplasmatic (CBL2abcpp)
   ATP [cytoplasm] + Cob(II)alamin [periplasm] + H2O [cytoplasm] -> ADP [cytoplasm] + Cob(II)alamin [cytoplasm] + H+ [cytoplasm] + phosphate [cytoplasm]

57. cadmium transport out via ABC system, periplasmatic (CD2abc1pp)
   ATP [cytoplasm] + Cadmium [cytoplasm] + H2O [cytoplasm] -> ADP [cytoplasm] + Cadmium [periplasm] + H+ [cytoplasm] + phosphate [cytoplasm]

58. cadmium transport out via antiport, reversible, periplasmatic (CD2t6rpp)
   Cadmium [cytoplasm] + H+ [periplasm] + potassium [periplasm] <-> Cadmium [periplasm] + H+ [cytoplasm] + potassium [cytoplasm]

59. Cadmium diffusion extracellular to periplasm (CD2tex)
   Cadmium [extracellular] <-> Cadmium [periplasm]

60. potassium transport via uniport reversible (facilitated diffusion), periplasmatic (Kt1rpp)
   potassium [periplasm] <-> potassium [cytoplasm]

61. potassium proton antiporter irreversible, periplasmatic (Kt3pp)
   H+ [periplasm] + potassium [cytoplasm] -> H+ [cytoplasm] + potassium [periplasm]

62. potassium diffusion extracellular to periplasm (Ktex)
   potassium [extracellular] <-> potassium [periplasm]

63. ZN2t4, periplasmatic (ZN2t4pp)
   H+ [periplasm] + potassium [periplasm] + Zinc [cytoplasm] <-> H+ [cytoplasm] + potassium [cytoplasm] + Zinc [periplasm]

64. Zinc diffusion extracellular to periplasm (ZN2tex)
   Zinc [extracellular] <-> Zinc [periplasm]

65. zinc transport via ABC system, periplasmatic (ZNabcpp), EC 3.6.3.5
   ATP [cytoplasm] + H2O [cytoplasm] + Zinc [periplasm] -> ADP [cytoplasm] + H+ [cytoplasm] + phosphate [cytoplasm] + Zinc [cytoplasm]

66. L-cysteinylglycine diffusion extracellular to periplasm (CGLYtex)
   L-cysteinylglycine [extracellular] <-> L-cysteinylglycine [periplasm]

67. L-cysteinylglycine transport via ABC system, periplasmatic (CGLYabcpp)
   ATP [cytoplasm] + L-cysteinylglycine [periplasm] + H2O [cytoplasm] -> ADP [cytoplasm] + L-cysteinylglycine [cytoplasm] + H+ [cytoplasm] + phosphate [cytoplasm]

68. Choline diffusion extracellular to periplasm (CHOLtex)
   Choline [extracellular] <-> Choline [periplasm]

69. choline transport via proton symport, reversible, periplasmatic (CHLt2rpp)
   Choline [periplasm] + H+ [periplasm] <-> Choline [cytoplasm] + H+ [cytoplasm]

70. Citrate-Mg diffusion extracellular to periplasm (CIT_MGtex)
   Citrate-Mg [extracellular] <-> Citrate-Mg [periplasm]

71. citrate-Mg transport in via proton symport, periplasmatic (CIT_Mgtpp)
   Citrate-Mg [periplasm] + H+ [periplasm] -> Citrate-Mg [cytoplasm] + H+ [cytoplasm]

72. Citrate diffusion extracellular to periplasm (CITtex)
   Citrate [extracellular] <-> Citrate [periplasm]

73. iron (III) dicitrate transport via ABC system, periplasmatic (FEDCabcpp)
   ATP [cytoplasm] + 2 Citrate [periplasm] + Fe3+ [periplasm] + H2O [cytoplasm] -> ADP [cytoplasm] + 2 Citrate [cytoplasm] + Fe3+ [cytoplasm] + H+ [cytoplasm] + phosphate [cytoplasm]

74. Chloride diffusion extracellular to periplasm (CLtex)
   Chloride [extracellular] <-> Chloride [periplasm]

75. Major Facilitator(MFS) TCDB:2.A.1.14.6, periplasmatic (r2137pp)
   Chloride [periplasm] <-> Chloride [cytoplasm]

76. carbon dioxide diffusion extracellular to periplasm (CO2tex)
   CO2 [extracellular] <-> CO2 [periplasm]

77. CO2 Transporter via Diffusion, periplasmatic (CO2tpp)
   CO2 [periplasm] <-> CO2 [cytoplasm]

78. Co2+ diffusion extracellular to periplasm (COBALT2tex)
   Co2+ [extracellular] <-> Co2+ [periplasm]

79. cobalt transport in/out via permease (no H+), periplasmatic (COBALTt5pp)
   Co2+ [cytoplasm] <-> Co2+ [periplasm]

80. L-Carnitine diffusion extracellular to periplasm (CRNtex)
   L-Carnitine [extracellular] <-> L-Carnitine [periplasm]

81. Carnitine/butyrobetaine antiporter, periplasmatic (CRNt7pp)
   L-Carnitine [periplasm] + gamma-butyrobetaine [cytoplasm] <-> L-Carnitine [cytoplasm] + gamma-butyrobetaine [periplasm]

82. gamma-butyrobetaine diffusion extracellular to periplasm (GBBTNtex)
   gamma-butyrobetaine [extracellular] <-> gamma-butyrobetaine [periplasm]

83. cytosine diffusion extracellular to periplasm (CSNtex)
   cytosine [extracellular] <-> cytosine [periplasm]

84. cytosine transport in via proton symport, periplasmatic (CSNt2pp)
   cytosine [periplasm] + H+ [periplasm] -> cytosine [cytoplasm] + H+ [cytoplasm]

85. crotonobetaine diffusion extracellular to periplasm (CTBTtex)
   crotonobetaine [extracellular] <-> crotonobetaine [periplasm]

86. Crotonobetaine transport, periplasmatic (CTBTtpp)
   crotonobetaine [cytoplasm] -> crotonobetaine [periplasm]

87. Cu2+ diffusion extracellular to periplasm (CU2tex)
   Cu2+ [extracellular] <-> Cu2+ [periplasm]

88. Copper transport via ABC system, periplasmatic (Cuabcpp)
   ATP [cytoplasm] + Cu2+ [periplasm] + H2O [cytoplasm] -> ADP [cytoplasm] + Cu2+ [cytoplasm] + H+ [cytoplasm] + phosphate [cytoplasm]

89. Copper export via ATPase, periplasmatic (Cut1pp)
   ATP [cytoplasm] + Cu2+ [cytoplasm] + H2O [cytoplasm] -> ADP [cytoplasm] + Cu2+ [periplasm] + H+ [cytoplasm] + phosphate [cytoplasm]

90. Cytidine diffusion extracellular to periplasm (CYTDtex)
   Cytidine [extracellular] <-> Cytidine [periplasm]

91. Cytidine Transport in via Proton Symport, Reversible, periplasmatic (CYTDt2rpp)
   Cytidine [periplasm] + H+ [periplasm] <-> Cytidine [cytoplasm] + H+ [cytoplasm]

92. 2-deoxyadenosine diffusion extracellular to periplasm (DAD_2tex)
   2-deoxyadenosine [extracellular] <-> 2-deoxyadenosine [periplasm]

93. deoxyadenosine transport in via proton symport reversible, periplasmatic (DADNt2rpp)
   2-deoxyadenosine [periplasm] + H+ [periplasm] <-> 2-deoxyadenosine [cytoplasm] + H+ [cytoplasm]

94. Deoxycytidine diffusion extracellular to periplasm (DCYTtex)
   Deoxycytidine [extracellular] <-> Deoxycytidine [periplasm]

95. deoxycytidine transport in via proton symport reversible, periplasmatic (DCYTt2rpp)
   Deoxycytidine [periplasm] + H+ [periplasm] <-> Deoxycytidine [cytoplasm] + H+ [cytoplasm]

96. Deoxyguanosine diffusion extracellular to periplasm (DGSNtex)
   Deoxyguanosine [extracellular] <-> Deoxyguanosine [periplasm]

97. deoxyguanosine transport in via proton symport, periplasmatic (DGSNt2pp)
   Deoxyguanosine [periplasm] + H+ [periplasm] -> Deoxyguanosine [cytoplasm] + H+ [cytoplasm]

98. Deoxyinosine diffusion extracellular to periplasm (DINtex)
   Deoxyinosine [extracellular] <-> Deoxyinosine [periplasm]

99. deoxyinosine transport in via proton symport, periplasmatic (DINSt2pp)
   Deoxyinosine [periplasm] + H+ [periplasm] -> Deoxyinosine [cytoplasm] + H+ [cytoplasm]

100. 2-deoxy-D-ribose diffusion extracellular to periplasm (DRIBtex)
   2-deoxy-D-ribose [extracellular] <-> 2-deoxy-D-ribose [periplasm]

101. Deoxyribose transport via ABC system, periplasmatic (DRIBabcpp)
   ATP [cytoplasm] + 2-deoxy-D-ribose [periplasm] + H2O [cytoplasm] -> ADP [cytoplasm] + 2-deoxy-D-ribose [cytoplasm] + H+ [cytoplasm] + phosphate [cytoplasm]

102. Deoxyuridine diffusion extracellular to periplasm (DURItex)
   Deoxyuridine [extracellular] <-> Deoxyuridine [periplasm]

103. deoxyuridine transport in via proton symport, periplasmatic (DURIt2pp)
   Deoxyuridine [periplasm] + H+ [periplasm] -> Deoxyuridine [cytoplasm] + H+ [cytoplasm]

104. ethanol diffusion extracellular to periplasm (ETOHtex)
   Ethanol [extracellular] <-> Ethanol [periplasm]

105. ethanol reversible transport via proton symport, periplasmatic (ETOHt2rpp)
   Ethanol [periplasm] + H+ [periplasm] <-> Ethanol [cytoplasm] + H+ [cytoplasm]

106. Fe2+ diffusion extracellular to periplasm (FE2tex)
   Fe2+ [extracellular] <-> Fe2+ [periplasm]

107. iron (II) transport via ABC system, periplasmatic (FE2abcpp)
   ATP [cytoplasm] + Fe2+ [periplasm] + H2O [cytoplasm] -> ADP [cytoplasm] + Fe2+ [cytoplasm] + H+ [cytoplasm] + phosphate [cytoplasm]

108. Fe3+ diffusion extracellular to periplasm (FE3tex)
   Fe3+ [extracellular] <-> Fe3+ [periplasm]

109. iron (III) transport via ABC system, periplasmatic (FE3abcpp), EC 3.6.3.30
   ATP [cytoplasm] + Fe3+ [periplasm] + H2O [cytoplasm] -> ADP [cytoplasm] + Fe3+ [cytoplasm] + H+ [cytoplasm] + phosphate [cytoplasm]

110. iron III transport, periplasmatic (FE3t4pp)
   Fe3+ [periplasm] -> Fe3+ [cytoplasm]

111. Formate diffusion extracellular to periplasm (FORtex)
   Formate [extracellular] <-> Formate [periplasm]

112. formate transport in via proton symport, periplasmatic (FORt2rpp)
   Formate [periplasm] + H+ [periplasm] <-> Formate [cytoplasm] + H+ [cytoplasm]

113. D-Fructose diffusion extracellular to periplasm (FRUtex)
   D-Fructose [extracellular] <-> D-Fructose [periplasm]

114. D-fructose transport via PEP:Pyr PTS, periplasmatic (FRUptspp)
   D-Fructose [periplasm] + Phosphoenolpyruvate [cytoplasm] -> D-Fructose 1-phosphate [cytoplasm] + Pyruvate [cytoplasm]

115. Fumarate diffusion extracellular to periplasm (FUMtex)
   Fumarate [extracellular] <-> Fumarate [periplasm]

116. fumarate reversible transport via symport, periplasmatic (FUMt2rpp)
   Fumarate [periplasm] + H+ [periplasm] <-> Fumarate [cytoplasm] + H+ [cytoplasm]

117. galactitol diffusion extracellular to periplasm (GALTtex)
   galactitol [extracellular] <-> galactitol [periplasm]

118. Galactitol transport via PEP:Pyr PTS, periplasmatic (GALTptspp)
   galactitol [periplasm] + Phosphoenolpyruvate [cytoplasm] -> Galactitol 1-phosphate [cytoplasm] + Pyruvate [cytoplasm]

119. D-Glucosamine diffusion extracellular to periplasm (GAMtex)
   D-Glucosamine [extracellular] <-> D-Glucosamine [periplasm]

120. D-glucosamine transport via PEP:Pyr PTS, periplasmatic (GAMptspp)
   D-Glucosamine [periplasm] + Phosphoenolpyruvate [cytoplasm] -> D-Glucosamine 6-phosphate [cytoplasm] + Pyruvate [cytoplasm]

121. gamma-butyrobetaine transport, periplasmatic (GBBTNtpp)
   gamma-butyrobetaine [cytoplasm] -> gamma-butyrobetaine [periplasm]

122. glycolaldehyde diffusion extracellular to periplasm (GCALDtex)
   glycolaldehyde [extracellular] <-> glycolaldehyde [periplasm]

123. Glycoaldehydye reversible transport, periplasmatic (GCALDtpp)
   glycolaldehyde [periplasm] <-> glycolaldehyde [cytoplasm]

124. D-gluconate diffusion extracellular to periplasm (GLCNtex)
   D-gluconate [extracellular] <-> D-gluconate [periplasm]

125. D-glucose diffusion extracellular to periplasm (GLC_Dtex)
   D-glucose [extracellular] <-> D-glucose [periplasm]

126. D-glucose transport via ABC system, periplasmatic (GLCabcpp), EC 3.6.3.17
   ATP [cytoplasm] + D-glucose [periplasm] + H2O [cytoplasm] -> ADP [cytoplasm] + D-glucose [cytoplasm] + H+ [cytoplasm] + phosphate [cytoplasm]

127. D-glucose transport via PEP:Pyr PTS, periplasmatic (GLCptspp)
   D-glucose [periplasm] + Phosphoenolpyruvate [cytoplasm] -> D-Glucose 6-phosphate [cytoplasm] + Pyruvate [cytoplasm]

128. L-glutamate diffusion extracellular to periplasm (GLU_Ltex)
   L-glutamate [extracellular] <-> L-glutamate [periplasm]

129. L-glutamate transport via ABC system, periplasmatic (GLUabcpp), EC 3.6.3.21
   ATP [cytoplasm] + L-glutamate [periplasm] + H2O [cytoplasm] -> ADP [cytoplasm] + L-glutamate [cytoplasm] + H+ [cytoplasm] + phosphate [cytoplasm]

130. Glycyl-L-asparagine diffusion extracellular to periplasm (GLYASNtex)
   Glycyl-L-asparagine [extracellular] <-> Glycyl-L-asparagine [periplasm]

131. Glycyl-L-asparagine transport via ABC system, periplasmatic (GLYASNabcpp)
   ATP [cytoplasm] + Glycyl-L-asparagine [periplasm] + H2O [cytoplasm] -> ADP [cytoplasm] + Glycyl-L-asparagine [cytoplasm] + H+ [cytoplasm] + phosphate [cytoplasm]

132. Glycyl-L-aspartate diffusion extracellular to periplasm (GLYASPtex)
   Glycyl-L-aspartate [extracellular] <-> Glycyl-L-aspartate [periplasm]

133. Glycyl-L-aspartate transport via ABC system, periplasmatic (GLYASPabcpp)
   ATP [cytoplasm] + Glycyl-L-aspartate [periplasm] + H2O [cytoplasm] -> ADP [cytoplasm] + Glycyl-L-aspartate [cytoplasm] + H+ [cytoplasm] + phosphate [cytoplasm]

134. glycine betaine diffusion extracellular to periplasm (GLYBtex)
   glycine betaine [extracellular] <-> glycine betaine [periplasm]

135. Glycine betaine transport via ABC system, periplasmatic (GLYBabcpp)
   ATP [cytoplasm] + glycine betaine [periplasm] + H2O [cytoplasm] -> ADP [cytoplasm] + glycine betaine [cytoplasm] + H+ [cytoplasm] + phosphate [cytoplasm]

136. Glycerol 3-phosphate diffusion extracellular to periplasm (GLYC3Ptex)
   Glycerol 3-phosphate [extracellular] <-> Glycerol 3-phosphate [periplasm]

137. sn-Glycerol 3-phosphate transport via ABC system, periplasmatic (GLYC3Pabcpp), EC 3.6.3.20
   ATP [cytoplasm] + Glycerol 3-phosphate [periplasm] + H2O [cytoplasm] -> ADP [cytoplasm] + Glycerol 3-phosphate [cytoplasm] + H+ [cytoplasm] + phosphate [cytoplasm]

138. glycerol-3-phosphate transport in via proton symport irreversible, periplasmatic (GLYC3Ptipp)
   Glycerol 3-phosphate [periplasm] + H+ [periplasm] -> Glycerol 3-phosphate [cytoplasm] + H+ [cytoplasm]

139. Gly-Cys diffusion extracellular to periplasm (GLYCYStex)
   Gly-Cys [extracellular] <-> Gly-Cys [periplasm]

140. Gly-Cys ABC transporter, periplasmatic (GLYCYSabcpp)
   ATP [cytoplasm] + Gly-Cys [periplasm] + H2O [cytoplasm] -> ADP [cytoplasm] + Gly-Cys [cytoplasm] + H+ [cytoplasm] + phosphate [cytoplasm]

141. Glycerol diffusion extracellular to periplasm (GLYCtex)
   Glycerol [extracellular] <-> Glycerol [periplasm]

142. Glycerol Transport via Channel, periplasmatic (GLYCtpp)
   Glycerol [cytoplasm] <-> Glycerol [periplasm]

143. Glycyl-L-glutamine diffusion extracellular to periplasm (GLYGLNtex)
   Glycyl-L-glutamine [extracellular] <-> Glycyl-L-glutamine [periplasm]

144. Glycyl-L-glutamine transport via ABC system, periplasmatic (GLYGLNabcpp)
   ATP [cytoplasm] + Glycyl-L-glutamine [periplasm] + H2O [cytoplasm] -> ADP [cytoplasm] + Glycyl-L-glutamine [cytoplasm] + H+ [cytoplasm] + phosphate [cytoplasm]

145. Glycyl-L-glutamate diffusion extracellular to periplasm (GLYGLUtex)
   Glycyl-L-glutamate [extracellular] <-> Glycyl-L-glutamate [periplasm]

146. Glycyl-L-glutamate transport via ABC system, periplasmatic (GLYGLUabcpp)
   ATP [cytoplasm] + Glycyl-L-glutamate [periplasm] + H2O [cytoplasm] -> ADP [cytoplasm] + Glycyl-L-glutamate [cytoplasm] + H+ [cytoplasm] + phosphate [cytoplasm]